Glycerolipid metabolism - Prevotella denticola
KEGG pathway pdn00561
Organism: Prevotella denticola (Prokaryotes > Bacteria > Bacteroidota > Prevotella)
Genes are placed on KEGG's reference pathway by orthology. The organism may not use every step.
Class: Metabolism > Lipid metabolism

Reactions
- 1-Acyl-sn-glycerol 3-phosphate => Phosphatidate. Phosphatidate + CoA <=> 1-Acyl-sn-glycerol 3-phosphate + Acyl-CoA (R02241, EC 2.3.1.51). Catalysed by 1-acyl-sn-glycerol-3-phosphate acyltransferase: HMPREF9137_1552.
- Glycerol => sn-Glycerol 3-phosphate. ATP + Glycerol <=> ADP + sn-Glycerol 3-phosphate (R00847, EC 2.7.1.30). Catalysed by glycerol kinase: glpK (HMPREF9137_0393).
- Digalactosyl-diacylglycerol => 1,2-Diacyl-3-beta-D-galactosyl-sn-glycerol. Digalactosyl-diacylglycerol + H2O <=> 1,2-Diacyl-3-beta-D-galactosyl-sn-glycerol + D-Galactose (R04470, EC 3.2.1.22). Catalysed by alpha-galactosidase: HMPREF9137_0438.
- D-Glycerate => 2-Phospho-D-glycerate. D-Glycerate + ATP <=> 2-Phospho-D-glycerate + ADP (R08572, EC 2.7.1.165). Catalysed by glycerate 2-kinase: HMPREF9137_1197.
